# Protein export - Cyphomyrmex costatus
KEGG pathway ccoa03060
Organism: Cyphomyrmex costatus (Eukaryotes > Animals > Insects > Hymenoptera)
Projected from a reference pathway through KEGG orthologs, so not all of it need apply to this organism.
Only part of this genome's gene assignments is listed here.
Class: Genetic Information Processing > Folding, sorting and degradation

Genes
108771830: arsenite/tail-anchored protein-transporting ATPase [K01551; EC 7.3.2.7, 7.3.-.-]
Srp14 (108779397): signal recognition particle subunit SRP14 [K03104]
Srp19 (108776556): signal recognition particle subunit SRP19 [K03105]
Srp54k (108775404): signal recognition particle subunit SRP54 [K03106; EC 3.6.5.4]
Srp68 (108777482): signal recognition particle subunit SRP68 [K03107]
Srp72 (108776082): signal recognition particle subunit SRP72 [K03108]
Srp9 (108778490): signal recognition particle subunit SRP9 [K03109]
OXA1L (108771448): YidC/Oxa1 family membrane protein insertase [K03217]
108774853: protein transport protein SEC61 subunit gamma and related proteins [K07342]
Sec61beta (108773828): protein transport protein SEC61 subunit beta [K09481]
Hsc70-3 (108772049): endoplasmic reticulum chaperone BiP [K09490; EC 5.6.1.10]
Sec63 (108772128): translocation protein SEC63 [K09540]
108783187: mitochondrial inner membrane protease subunit 1 [K09647; EC 3.4.21.-]
108775030: mitochondrial inner membrane protease subunit 2 [K09648; EC 3.4.21.-]
Sec61alpha (108780881): protein transport protein SEC61 subunit alpha [K10956]
SrpRbeta (108783378): signal recognition particle receptor subunit beta [K12272]
Trp1 (108775921): translocation protein SEC62 [K12275]
Spase12 (108775479): signal peptidase complex subunit 1 [K12946; EC 3.4.-.-]
Spase25 (108783642): signal peptidase complex subunit 2 [K12947; EC 3.4.-.-]
Spase22-23 (108776452): signal peptidase complex subunit 3 [K12948; EC 3.4.-.-]
twr (108778397): signal peptidase I [K13280; EC 3.4.21.89]
SrpRalpha (108778756): signal recognition particle receptor subunit alpha [K13431]
108783252: small glutamine-rich tetratricopeptide repeat-containing protein alpha [K16365]
108772015: Golgi to ER traffic protein 4 [K23387]
108775114: ubiquitin-like protein 4 [K23388]
108773647: large proline-rich protein BAG6 [K23390]
108782144: SRP-independent targeting protein 2 [K27164]
